Organism: Aquimarina aggregata. Proteins placed by automatic annotation (unreviewed entries).

Sub-pathway: L-glutamate from L-proline
Step 2 of 2: L-glutamate gamma-semialdehyde dehydrogenase (EC 1.2.1.88). Genes: AWE51_24695 (A0A163AXJ8)
  L-glutamate 5-semialdehyde + NAD(+) + H2O = L-glutamate + NADH + 2 H(+) [RHEA:30235]

Pathway: L-proline degradation into L-glutamate (amino-acid degradation) in Aquimarina aggregata.
